Peptidyl-diphthamide biosynthesis in Halogeometricum rufum

Class: Protein modification. Proteins placed by automatic annotation (unreviewed entries).

Member: diphthine synthase (EC 2.1.1.98). Genes: dphB (SAMN04487947_1184, A0A1I6GIA4)
  2-[(3S)-amino-3-carboxypropyl]-L-histidyl-[translation elongation factor 2] + 3 S-adenosyl-L-methionine = diphthine-[translation elongation factor 2] + 3 S-adenosyl-L-homocysteine + 3 H(+) [RHEA:36415]
Member: 2-(3-amino-3-carboxypropyl)histidine synthase (EC 2.5.1.108). Genes: SAMN04487947_3819 (A0A1I6IYH9)
  L-histidyl-[translation elongation factor 2] + S-adenosyl-L-methionine = 2-[(3S)-amino-3-carboxypropyl]-L-histidyl-[translation elongation factor 2] + S-methyl-5'-thioadenosine + H(+) [RHEA:36783]
